Pseudomonas amygdali pv. loropetali AAC

Carbohydrate-active enzymes of this genome, by CAZy family (locus or protein name [GenBank protein]).
Taxonomy ID: 1664860
Lineage: cellular organisms; Bacteria; Pseudomonadati; Pseudomonadota; Gammaproteobacteria; Pseudomonadales; Pseudomonadaceae; Pseudomonas; Pseudomonas syringae group; Pseudomonas syringae group genomosp. 2; Pseudomonas amygdali
Glycoside Hydrolases (GH) in 43 proteins; GlycosylTransferases (GT) in 48 proteins; Polysaccharide Lyases (PL) in 7 proteins; Carbohydrate Esterases (CE) in 2 proteins; Carbohydrate-Binding Modules (CBM) in 8 proteins

GH1
  LT107_13910 [UPT39590.1]
GH3
  LT107_15230 [UPT34843.1]
  LT107_16835 (NagZ) [UPT35125.1]
  LT107_06635 (BglX) [UPT38305.1]
  LT107_09125 [UPT39675.1]
GH5
  LT107_02170 [UPT37512.1]
GH8
  LT107_23285 (BcsZ) [UPT36265.1]
GH10
  LT107_04145 [UPT37860.1]
GH13
  LT107_13175 [UPT39459.1]
  LT107_14205 (TreS) [UPT34670.1]
  LT107_15030 [UPT34807.1]
GH15
  LT107_12040 [UPT39258.1]
  LT107_14985 [UPT34798.1]
GH19
  LT107_16260 [UPT35020.1]
  LT107_05555 [UPT38112.1]
  LT107_10075 [UPT38911.1]
  LT107_02255 [UPT37528.1]
GH23
  LT107_10745 [UPT39031.1]
  LT107_16900 [UPT35138.1]
  LT107_21490 [UPT35945.1]
  LT107_21060 (MltF) [UPT39799.1]
GH23+CBM50+CBM50+CBM50
  LT107_09015 [UPT38718.1]
GH28
  LT107_18370 [UPT35409.1]
  LT107_08160 [UPT38568.1]
GH32
  LT107_27900 [UPT37083.1]
GH33
  LT107_18130 [UPT35369.1]
GH39
  LT107_16955 [UPT35149.1]
GH68
  LT107_18455 [UPT35418.1]
  LT107_10960 [UPT39071.1]
GH73
  LT107_17915 (FlgJ) [UPT35327.1]
GH77
  LT107_15025 (MalQ) [UPT34806.1]
GH102
  LT107_23305 [UPT36268.1]
GH103
  LT107_04815 (MltB) [UPT37979.1]
  LT107_04845 [UPT37985.1]
GH128
  LT107_15220 [UPT34842.1]
GH186
  LT107_25105 [UPT36592.1]
  LT107_10110 [UPT39685.1]
GHnc
  LT107_02865 [UPT37633.1]
  LT107_08720 (MltG) [UPT38674.1]
  LT107_04820 [UPT37980.1]
GT2
  LT107_22935 [UPT36202.1]
  LT107_24780 [UPT36532.1]
  LT107_27855 [UPT37074.1]
  LT107_11135 [UPT39101.1]
  LT107_25100 (MdoH) [UPT36591.1]
  LT107_13820 (ArnC) [UPT39574.1]
  LT107_07875 [UPT38526.1]
  LT107_17895 [UPT35323.1]
  LT107_22240 (Alg8) [UPT39817.1]
  LT107_16560 [UPT35070.1]
  LT107_16540 [UPT35066.1]
  LT107_21750 [UPT35988.1]
GT2+GT2
  LT107_17900 [UPT35324.1]
  LT107_18035 [UPT35350.1]
GT4
  LT107_19230 [UPT35550.1]
  LT107_16960 [UPT35150.1]
  LT107_16570 [UPT35072.1]
  LT107_24280 [UPT36439.1]
  LT107_16565 [UPT35071.1]
  LT107_22980 [UPT36211.1]
  LT107_22890 [UPT36194.1]
  LT107_16950 [UPT35148.1]
  LT107_22515 [UPT36126.1]
  LT107_16965 [UPT35151.1]
  LT107_13920 [UPT39592.1]
  LT107_24315 [UPT36445.1]
  LT107_16575 [UPT35073.1]
GT4+GT4
  LT107_22950 [UPT36205.1]
GT5
  LT107_15015 (GlgA) [UPT34804.1]
GT9
  LT107_24320 (WaaC) [UPT36446.1]
  LT107_24325 (WaaF) [UPT36447.1]
GT19
  LT107_20630 (LpxB) [UPT35792.1]
GT28
  LT107_06125 (MurG) [UPT38214.1]
GT30
  LT107_24215 (WaaA) [UPT36426.1]
GT35
  LT107_25120 [UPT36595.1]
GT51
  LT107_24955 [UPT36564.1]
  LT107_26555 (MtgA) [UPT39862.1]
  LT107_03665 (MrcB) [UPT37777.1]
  LT107_04695 (PbpC) [UPT37958.1]
GT73
  LT107_13210 [UPT39465.1]
GT83
  LT107_13835 (ArnT) [UPT39722.1]
GT104
  LT107_19265 (EarP) [UPT35556.1]
GT119
  LT107_06120 (FtsW) [UPT39641.1]
  LT107_04810 (RodA) [UPT39624.1]
GTnc
  LT107_15060 [UPT34813.1]
  LT107_24265 [UPT36436.1]
  LT107_12935 [UPT39413.1]
  LT107_22420 [UPT36109.1]
PL1
  LT107_07640 [UPT38486.1]
  LT107_06675 [UPT38312.1]
PL3
  LT107_21515 [UPT35949.1]
PL5
  LT107_22270 [UPT36080.1]
PL7
  LT107_17320 [UPT35216.1]
  LT107_24385 [UPT36459.1]
PL9
  LT107_23480 [UPT36298.1]
CE4
  LT107_09310 (PuuE) [UPT38770.1]
CE11
  LT107_06155 (LpxC) [UPT38220.1]
CBM12
  LT107_26710 (fragment) [UPT39864.1]
CBM48+GH13
  LT107_15040 (GlgX) [UPT34809.1]
  LT107_15020 (TreZ) [UPT34805.1]
  LT107_13185 (GlgB) [UPT39460.1]
CBM50
  LT107_00165 [UPT37165.1]
  LT107_20545 [UPT35777.1]
  LT107_24070 [UPT36401.1]